Pantoea.stewartii_model (LanCong07/maize): Threonine and Lysine Metabolism
Organism: Pantoea stewartii
3 reactions and 2 genes.
The model file names no subsystems; reactions are grouped by the subsystem or pathway that their identifiers have in BiGG, VMH, KEGG or MetaCyc, so a group may be only a fragment of its pathway.

- L-Aspartate + ATP <=> 4-Phospho-L-aspartate + ADP in the cytosol. Aspartate kinase (EC 2.7.2.4), encoded by bin2_fa_35.
- L-Homoserine + NADP+ <=> L-Aspartate 4-semialdehyde + H+ + NADPH in the cytosol. Homoserine dehydrogenase (NADPH) (EC 1.1.1.3), encoded by bin2_fa_35.
- H+ + L-Lysine => 1,5-Diaminopentane + CO2 in the cytosol. Lysine decarboxylase (EC 4.1.1.18), encoded by bin2_fa_26.

Genes: bin2_fa_35, bin2_fa_26